# Taurine and hypotaurine metabolism - Providencia stuartii MRSN 2154
KEGG pathway psi00430
Organism: Providencia stuartii MRSN 2154 (Prokaryotes > Bacteria > Enterobacteria > Providencia)
Genes are placed on KEGG's reference pathway by orthology. The organism may not use every step.
Class: Metabolism > Metabolism of other amino acids

Phosphate acetyltransferase-acetate kinase pathway, acetyl-CoA => acetate (module M00579, complete in this genome):
Step 1: Acetyl-CoA <=> Acetyl phosphate. Acetyl-CoA + Orthophosphate <=> CoA + Acetyl phosphate (R00230, EC 2.3.1.8). Catalysed by phosphate acetyltransferase: S70_02450.
Step 2: Acetyl phosphate <=> Acetate. ATP + Acetate <=> ADP + Acetyl phosphate (R00315, EC 2.7.2.1). Catalysed by acetate kinase: S70_02445.

Further reactions:
Taurine => 5-L-Glutamyl-taurine. (5-L-Glutamyl)-peptide + Taurine <=> Peptide + 5-L-Glutamyl-taurine (R01687, EC 2.3.2.2). Catalysed by gamma-glutamyltranspeptidase / glutathione hydrolase: S70_06935.

Compounds on the reference map, across all species:
Pyruvate; Acetyl-CoA; L-Glutamate; 2-Oxoglutarate; Acetate; L-Alanine; Acetaldehyde; Sulfite; L-Cysteine; Acetyl phosphate; Taurine; L-Cysteate; Hypotaurine; Sulfoacetaldehyde; 3-Sulfino-L-alanine; Cysteamine; Taurocyamine; N-Phosphotaurocyamine; Taurocholate; 2-Hydroxyethanesulfonate; 5-L-Glutamyl-taurine; Aminoacetaldehyde; Sulfoacetate; Sulfoacetyl-CoA

Modules complete in this genome:
Phosphate acetyltransferase-acetate kinase pathway, acetyl-CoA => acetate (M00579)

Related pathways:
Cysteine and methionine metabolism; Cyanoamino acid metabolism; Glutathione metabolism; Pyruvate metabolism; Sulfur metabolism
